Organism: Ornithinimicrobium pratense. Proteins placed by automatic annotation (unreviewed entries).

Sub-pathway: heme O from protoheme
Step 1 of 1: heme o synthase (EC 2.5.1.141). Genes: ctaB (FY030_08435, A0A5J6V4P5)
  heme b + (2E,6E)-farnesyl diphosphate + H2O = Fe(II)-heme o + diphosphate [RHEA:28070]

Pathway: heme O biosynthesis (porphyrin-containing compound metabolism) in Ornithinimicrobium pratense.
